# Cell cycle - yeast - Trichosporon asahii var. asahii
KEGG pathway tasa04111
Organism: Trichosporon asahii var. asahii (Eukaryotes > Fungi > Basidiomycetes > Tremellomycetes)
Projected from a reference pathway through KEGG orthologs, so not all of it need apply to this organism.
Class: Cellular Processes > Cell growth and death

Interactions and regulation (reference wiring, genes placed by orthology):
A1Q1_04477 [TTK] activates A1Q1_07186 [MAD1] by phosphorylation.
A1Q1_07186 [MAD1] dissociates from the complex of A1Q1_04568 [MAD2] + A1Q1_03396 [CDC20].
The complex of A1Q1_04568 [MAD2] + A1Q1_03396 [CDC20] activates the complex of A1Q1_04568 [MAD2] + A1Q1_03396 [CDC20] + A1Q1_03690 [BUB3].
The complex of A1Q1_04568 [MAD2] + A1Q1_03396 [CDC20] + A1Q1_03690 [BUB3] inhibits the complex of A1Q1_04367 [APC1] group (A1Q1_04367 [APC1], A1Q1_04610 [APC2], A1Q1_06153 [APC3], A1Q1_05527 [APC5], A1Q1_06927 [APC6], A1Q1_06456 [APC8]) + A1Q1_03396 [CDC20].
The complex of A1Q1_04367 [APC1] group + A1Q1_03396 [CDC20] inhibits A1Q1_01836 [CDH1] by ubiquitination.
The complex of A1Q1_01005 [SKP1]/A1Q1_03354 [CUL1] + A1Q1_02203 [CDC4]/A1Q1_07562 [CDC4] inhibits A1Q1_00862 [CDC6] by ubiquitination.
A1Q1_00862 [CDC6] binds A1Q1_03825 [ORC1] group (A1Q1_03825 [ORC1], A1Q1_07424 [ORC2], A1Q1_01323 [ORC4], A1Q1_06168 [ORC5]).
A1Q1_03825 [ORC1] group binds A1Q1_07579 [MCM5] group (A1Q1_07579 [MCM5], A1Q1_00109 [MCM7], A1Q1_02791 [MCM4], A1Q1_02377 [MCM2], A1Q1_06564 [MCM3], A1Q1_08307 [MCM6]).
The complex of A1Q1_06601 [BUB1]/A1Q1_06602 [BUB1] + A1Q1_03690 [BUB3] activates A1Q1_03396 [CDC20] by phosphorylation.
A1Q1_03690 [BUB3] activates the complex of A1Q1_04568 [MAD2] + A1Q1_03396 [CDC20] + A1Q1_03690 [BUB3].
A1Q1_04109 [CDC28] acts indirectly on the complex of A1Q1_03042 [PHO85] + A1Q1_01748 [PCL1].
A1Q1_04109 [CDC28] activates A1Q1_00862 [CDC6] by phosphorylation.
A1Q1_04572 [MIH1] activates A1Q1_04109 [CDC28] by dephosphorylation.
A1Q1_07166 [CKS1] binds A1Q1_04109 [CDC28].
A1Q1_05076 [ESP1] inhibits the complex of A1Q1_07645 [SMC3] + A1Q1_08184 [SMC1] + A1Q1_05214 [STAG1_2].
A1Q1_02907 [BUB2] inhibits A1Q1_04273 [TEM1].
A1Q1_05235 [PHO81] inhibits A1Q1_03042 [PHO85].
A1Q1_05235 [PHO81] is linked to Orthophosphate (relation type not given).
A1Q1_02372 [CDC45] binds A1Q1_07579 [MCM5] group.
The complex of A1Q1_02365 [DBF4] + A1Q1_07528 [CDC7] activates A1Q1_07579 [MCM5] group by phosphorylation.
The complex of A1Q1_01005 [SKP1]/A1Q1_03354 [CUL1] + A1Q1_01829 [MET30] inhibits A1Q1_02733 [SWE1]/A1Q1_06673 [SWE1] by ubiquitination.
A1Q1_02733 [SWE1]/A1Q1_06673 [SWE1] inhibits the complex of A1Q1_04109 [CDC28] + A1Q1_05902 [CLB2]/A1Q1_06691 [CLB2] by phosphorylation.
A1Q1_07079 [PRMT5] inhibits A1Q1_02733 [SWE1]/A1Q1_06673 [SWE1] by phosphorylation.
The complex of A1Q1_04367 [APC1] group + A1Q1_01836 [CDH1] inhibits A1Q1_05902 [CLB2]/A1Q1_06691 [CLB2] by ubiquitination.
The complex of A1Q1_05061 [DBF2] + A1Q1_04246 [MOB1]/A1Q1_05849 [MOB1] activates A1Q1_03982 [CDC14] by phosphorylation.
A1Q1_03982 [CDC14] activates A1Q1_01836 [CDH1] by dephosphorylation.

Genes:
A1Q1_04109: Cdc2 cyclin-dependent kinase [K04563; EC 2.7.11.22]
A1Q1_05407: transcription factor [K06647]
A1Q1_00862: DNA clamp loader [K02213]
A1Q1_03825: replication control protein 1 [K02603]
A1Q1_07424: DNA replication origin binding protein [K02604]
A1Q1_01323: origin recognition complex subunit 4 [K02606]
A1Q1_06168: hypothetical protein [K02607]
A1Q1_02377: DNA replication licensing factor cdc19 (cell division control protein 19) [K02540; EC 5.6.2.3]
A1Q1_06564: ATP dependent DNA helicase [K02541; EC 5.6.2.3]
A1Q1_02791: DNA unwinding-related protein [K02212; EC 5.6.2.3]
A1Q1_07579: ATP dependent DNA helicase [K02209; EC 5.6.2.3]
A1Q1_08307: DNA unwinding-related protein [K02542; EC 5.6.2.3]
A1Q1_00109: hypothetical protein [K02210; EC 5.6.2.3]
A1Q1_07528: hypothetical protein [K02214; EC 2.7.11.1]
A1Q1_02365: hsk1-interacting molecule 1 [K02309]
A1Q1_02372: cell division control protein 45 [K06628]
A1Q1_01509: RNA polymerase II transcription factor [K12412]
A1Q1_06658: mitogen-activated protein (MAP) kinase [K04371; EC 2.7.11.24]
A1Q1_06732: mitogen-activated protein kinase CPK1 [K04371; EC 2.7.11.24]
A1Q1_04367: negative regulator of mitosis [K03348]
A1Q1_04610: hypothetical protein [K03349]
A1Q1_06153: ubiquitin-protein ligase [K03350]
A1Q1_05527: hypothetical protein [K03352]
A1Q1_06927: cell division control protein 16 [K03353]
A1Q1_06456: Cell division control protein 23 [K03355]
A1Q1_03396: activator of the anaphase-promoting complex/cyclosome (APC/C), Cdh1p [K03363]
A1Q1_01005: ubiquitin-protein ligase [K03094]
A1Q1_03354: ubiquitin-protein ligase [K03347]
A1Q1_02203: hypothetical protein [K03361]
A1Q1_07562: ubiquitin-protein ligase [K03361]
A1Q1_01748: g1/s-specific cyclin pcl1 (cyclin hcs26) [K06656]
A1Q1_03042: cyclin-dependent protein kinase [K06655; EC 2.7.11.22]
A1Q1_05235: hypothetical protein [K06653]
A1Q1_04477: hypothetical protein [K08866; EC 2.7.12.1]
A1Q1_07186: mitotic spindle checkpoint-related protein [K06679]
A1Q1_04568: mitotic spindle checkpoint-related protein [K02537]
A1Q1_06601: protein kinase [K02178; EC 2.7.11.1]
A1Q1_06602: protein kinase [K02178; EC 2.7.11.1]
A1Q1_03690: poly(a)+ rna export protein [K02180]
A1Q1_02183: hypothetical protein [K02307]
A1Q1_03668: hypothetical protein [K02216; EC 2.7.11.1]
A1Q1_05076: hypothetical protein [K02365; EC 3.4.22.49]
A1Q1_04476: protein phosphatase 2A regulatory B subunit [K04354]
A1Q1_03824: serine/threonine protein phosphatase 2A, catalytic subunit [K04382; EC 3.1.3.16]
A1Q1_00702: protein phosphatase PP2A regulatory subunit A [K03456]
A1Q1_02907: mitotic exit network regulator, Bub2p [K02179]
A1Q1_04273: small monomeric GTPase [K06682]
A1Q1_05061: ser/Thr protein kinase [K06684; EC 2.7.11.-]
A1Q1_04246: hypothetical protein [K06685]
A1Q1_05849: maintenance of ploidy protein mob2 [K06685]
A1Q1_03982: phosphoprotein phosphatase [K06639; EC 3.1.3.16, 3.1.3.48]
A1Q1_01836: APC/C activator protein CDC20 (Cell division control protein 20) [K03364]
A1Q1_05902: g2/mitotic-specific cyclin cdc13 [K23469]
A1Q1_06691: hypothetical protein [K23469]
A1Q1_04572: Mih1p [K02555; EC 3.1.3.48]
A1Q1_07166: hypothetical protein [K02219]
A1Q1_02733: MYT1 kinase [K03114; EC 2.7.11.1]
A1Q1_06673: hypothetical protein [K03114; EC 2.7.11.1]
A1Q1_01829: F-box protein, Met30p [K10259]
A1Q1_05736: hypothetical protein [K18669; EC 2.7.12.1]
A1Q1_07079: hypothetical protein [K02516; EC 2.1.1.320]
A1Q1_08299: RAD17 isoform 4 [K06662]
A1Q1_06062: hypothetical protein [K11272]
A1Q1_00828: hypothetical protein [K09173]
A1Q1_04717: general transcriptional repressor [K06665]
A1Q1_06935: general transcriptional repressor [K06666]
A1Q1_08184: cohesin complex subunit and chromosome segregation protein [K06636]
A1Q1_07645: chromosome associated protein [K06669]
A1Q1_05214: hypothetical protein [K06671]
A1Q1_06020: hypothetical protein [K06674]
A1Q1_02032: hypothetical protein [K06675]
A1Q1_06309: hypothetical protein [K06676]
A1Q1_08086: mitotic chromosome condensation-related protein [K06677]
A1Q1_07540: mitotic chromosome condensation-related protein [K06678]
